Organism: Flavobacterium nackdongense. Proteins placed by automatic annotation (unreviewed entries).

Sub-pathway: glycine from L-threonine
Step 2 of 2: glycine C-acetyltransferase (EC 2.3.1.29). Genes: kbl (E1750_09600, A0A4P6YE34)
  glycine + acetyl-CoA = (2S)-2-amino-3-oxobutanoate + CoA [RHEA:20736]

Pathway: L-threonine degradation via oxydo-reductase pathway (amino-acid degradation) in Flavobacterium nackdongense.
